Carbohydrate-active enzymes of one genome, by CAZy family (locus or protein name [GenBank protein]).
Glycoside Hydrolases (GH) in 98 proteins; GlycosylTransferases (GT) in 70 proteins; Polysaccharide Lyases (PL) in 7 proteins; Carbohydrate Esterases (CE) in 5 proteins; Auxiliary Activitys (AA) in 15 proteins; Carbohydrate-Binding Modules (CBM) in 12 proteins

GH3
  CNAG_05369 [AFR98796.1]
  CNAG_06931 [AFR94189.1]
  CNAG_02588 [AFR94104.1]
  CNAG_06936 [AFR94194.1]
  CNAG_07600 [AFR97950.1]
  CNAG_06985 [AFR98487.1]
  CNAG_07707 (fragment) [AFR96312.1]
GH5
  β-glucocerebrosidase (EGCrP1;CNAG_00623) [BAL46040.1]
  CNAG_02225 [AFR95595.1]
  CNAG_05652 [AFR99083.1]
  CNAG_00373 [AFR92508.1]
  CNAG_05138 [AFR94403.1]
  CNAG_00939 (fragment) [AFR95190.1]
  CNAG_05766 [AFR96086.2]
  CNAG_05803 [AFR96122.1]
  steryl β-glucosidase (EGCrP2;CNAG_05607) (vacuolar) [AFR99035.1]
GH9
  CNAG_05411 [AFR98839.1]
GH13
  CNAG_05913 [AFR96233.1]
  CNAG_00122 [AFR92258.1]
  CNAG_02189 [AFR95631.1]
  CNAG_05264 [AFR94522.1]
  CNAG_03146 [AFR96372.1]
  CNAG_06260 [AFR98494.1]
  CNAG_01940 [AFR98135.1]
GH13+GH133
  CNAG_04879 [AFR97337.1]
GH13+GT5
  CNAG_03120 [AFR96345.1]
GH15
  CNAG_05077 [AFR94341.1]
  CNAG_02283 [AFR95544.2]
GH16
  CNAG_02860 [AFR93831.1]
  CNAG_06835 [AFR94642.1]
  CNAG_06832 [AFR94645.1]
  CNAG_00914 [AFR95214.1]
  CNAG_00897 [AFR95233.1]
  CNAG_05815 [AFR96134.1]
  CNAG_04876 [AFR97340.1]
  CNAG_04874 [AFR97342.1]
  CNAG_05458 [AFR98888.1]
  CNAG_07820 (fragment) [AFR94504.1]
  CNAG_07821 (fragment) [AFR94505.1]
  CNAG_04526 [AFR97245.1]
  CNAG_06031 (fragment) [AFR98270.1]
GH17
  CNAG_06336 [AFR98574.2]
GH18
  CNAG_02598 [AFR94094.1]
  CNAG_02351 [AFR95478.1]
  CNAG_03412 [AFR96636.1]
  CNAG_04245 [AFR96977.1]
GH20
  CNAG_06659 [AFR95944.1]
GH23
  CNAG_04861 [AFR97355.1]
GH28
  CNAG_01758 [AFR97960.2]
GH31
  CNAG_04033 [AFR93533.1]
  CNAG_01651 [AFR97856.1]
  CNAG_05471 [AFR98901.1]
GH32
  CNAG_06924 [AFR94181.1]
GH33
  CNAG_02255 [AFR95572.2]
GH36
  CNAG_06055 [AFR98282.1]
GH37
  neutral trehalase (Nth1;CNAG_03785) [DAA05786.1]
  CNAG_03525 [AFR96750.1]
GH38
  CNAG_00696 [AFR92825.2]
GH47
  CNAG_02081 [AFR95738.1]
  CNAG_03240 [AFR96466.1]
  CNAG_01987 [AFR98181.1]
GH51
  CNAG_05337 [AFR98761.1]
GH71
  CNAG_01065 [AFR95081.1]
  CNAG_07736 [AFR96695.1]
  CNAG_06411 [AFR98649.1]
  CNAG_02850 [AFR93842.1]
GH72+CBM43
  CNAG_06501 [AFR98731.1]
GH78
  CNAG_04095 [AFR93595.1]
  CNAG_03575 [AFR96797.1]
  CNAG_02587 [AFR94105.1]
GH79
  CNAG_06104 [AFR98329.1]
  CNAG_04967 [AFR94233.1]
  CNAG_04374 [AFR97105.1]
  CNAG_04394 (probable fragment) [AFR97125.1]
GH88
  CNAG_05325 (fragment) [AFR94588.1]
  CNAG_05991 [AFR98229.2]
GH92
  CNAG_04498 [AFR97217.1]
GH105
  CNAG_00850 [AFR92981.1]
GH106
  CNAG_02062 [AFR95757.1]
GH114
  CNAG_03433 [AFR96657.1]
GH115
  CNAG_04993 [AFR94258.1]
GH128
  CnGH128_VII (CNAG_04963) [AFR94229.1]
  processive exo-β-1,3-glucanase (CnGH128_V; CNAG_02661) [AFR94030.1]
  CNAG_00250 [AFR92383.1]
  CNAG_03856 [AFR93357.1]
  CNAG_02660 [AFR94031.1]
  CNAG_02207 [AFR95613.1]
GH152
  CNAG_02497 [AGV14396.1]
  CNAG_02497 [AFR95335.2]
  CNAG_05924 [AFR96243.2]
GH154
  CNAG_01760 [AFR97963.2]
GHnc
  CNAG_04944 [AFR94210.1]
  CNAG_02079 [AFR95740.1]
  CNAG_04342 [AFR97073.1]
GT1
  CNAG_04065 [AFR93565.1]
  CNAG_02834 [AFR93859.1]
  CNAG_03133 [AFR96358.1]
  CNAG_03247 [AFR96473.1]
  CNAG_03686 [AFR93191.2]
GT2
  CNAG_03099 (Chs1) [AFR96323.1]
  CNAG_00546 [AFR92678.1]
  CNAG_03753 [AFR93258.2]
  CNAG_07499 [AFR93607.2]
  CNAG_02217 [AFR95603.1]
  CNAG_05818 [AFR96137.1]
  CNAG_03326 [AFR96547.2]
  CNAG_04320 [AFR97051.1]
  CNAG_06487 [AFR98718.1]
  CNAG_05581 [AFR99008.1]
GT3
  CNAG_04621 [AGV14661.1]
GT4
  CNAG_03113 [AFR96337.1]
  CNAG_01107 [AFR95039.2]
  CNAG_00926 [AFR95203.1]
  CNAG_04579 [AFR97636.2]
  CNAG_06247 [AFR98475.2]
GT8
  CNAG_02790 [AFR93902.1]
  CNAG_05188 [AFR94453.1]
  CNAG_05293 [AFR94554.1]
  CNAG_05430 [AFR98858.1]
  CNAG_05184 [AFR94449.2]
GT15
  CNAG_03832 [AFR93333.2]
GT20
  CNAG_03765 [AFR93271.1]
  a,α-trehalose-6-phosphate synthase (CNAG_05292) [AFR94553.2]
GT21
  CNAG_05583 (glucosylceramide synthase; GCS1) [AFR99010.1]
GT22
  CNAG_05881 [AFR96200.1]
  CNAG_07527 (fragment) [AFR94003.1]
  CNAG_02715 [AFR93974.1]
  CNAG_02892 [AFR93799.1]
GT24
  CNAG_03648 [AFR93153.1]
GT31
  [galactomannan] α-1,6-galactan β-1,3-galactosyltransferase (GGT2; CNAG_01050) [AFR95097.1]
  CNAG_01385 (GGT1) [AFR94758.1]
  CNAG_06918 (GGT3) [AFR94174.2]
GT32
  CNAG_00158 (fragment) [AFR92295.1]
  CNAG_00744 [AFR92874.1]
  CNAG_05836 [AFR96155.1]
  CNAG_07873 [AFR98795.1]
  CNAG_01214 [AFR94929.1]
GT33
  CNAG_00689 [AFR92818.1]
GT35
  CNAG_06666 [AFR95951.2]
GT39
  CNAG_00996 [AFR95151.1]
  CNAG_06834 [AFR94643.1]
  CNAG_04763 [AFR97454.1]
GT47
  CNAG_03480 [AFR96705.1]
GT48
  CNAG_06508 [AFR98738.1]
GT50
  CNAG_03855 [AFR93356.1]
GT58
  CNAG_05142 [AFR94407.1]
GT66
  CNAG_04364 [AFR97095.1]
GT69
  CNAG_00721 (Cap59) [AFR92851.2]
  CNAG_03158 [AFR96384.1]
  CNAG_06016 [AFR98256.1]
GT71
  CNAG_06782 [AFR93017.1]
  CNAG_00873 [AFR95256.1]
GT76
  CNAG_02871 [AFR93820.1]
GT90
  CNAG_06813 (Cap1) [AFR94666.1]
  CNAG_01156 [AFR94989.1]
  CNAG_07554 (Cap10) [AFR94064.1]
  CNAG_03735 [AFR93241.2]
  CNAG_05148 [AFR94413.1]
  CNAG_01283 [AFR94859.1]
GT139
  β-galactoside α-1,4-mannosyltransferase (CNAG_00129;Cgm2) [AFR92266.1]
  β-galactoside α-1,4-mannosyltransferase (Cgm1; Goe1; CNAG_02199) [AFR95621.1]
GTnc
  CNAG_01513 [AFR97718.1]
  CNAG_04449 [AFR97169.1]
PL4
  CNAG_06593 [AFR95878.1]
PL14
  CNAG_03413 [AFR96637.1]
  CNAG_04373 [AFR97104.1]
PL35
  CNAG_01854 [AFR98049.1]
PL38
  CNAG_00164 [AFR92301.1]
  CNAG_05168 (fragment) [AFR94433.2]
  CNAG_05168 (fragment) [AGV14247.1]
CE4
  CNAG_06291 [AFR98526.1]
  CNAG_05799 [AFR96118.1]
  CNAG_01239 [AFR94907.1]
  CNAG_01230 [AFR94916.1]
CE9
  CNAG_06190 [AFR98418.1]
AA1
  CNAG_03465 [AFR96690.1]
  CNAG_02958 [AFR93734.1]
  CNAG_03464 [AFR96688.1]
  CNAG_07865 [AFR97649.1]
  CNAG_06241 [AFR98469.1]
AA3
  CNAG_06081 [AFR98310.1]
  CNAG_05258 [AFR94515.1]
AA5
  CNAG_02030 [AFR95790.1]
  CNAG_05731 [AFR96049.1]
  CNAG_00407 [AFR92540.1]
AA6
  CNAG_03936 [AFR93436.1]
  CNAG_03948 [AFR93448.1]
AA9
  CNAG_00601 [AFR92731.1]
AA11
  CNAG_03405 [XP_012051237.1]
AA14
  CNAG_07314 [AFR92305.2]
CBM13
  CNAG_00588 [AFR92718.1]
  CNAG_02694 [AFR93997.1]
  CNAG_04891 [AFR97325.1]
  CNAG_00587 [AFR92717.1]
CBM13+GH5
  CNAG_00799 [AFR92930.1]
CBM18+GH16
  CNAG_00596 [AFR92726.1]
CBM21
  CNAG_07631 [AFR95423.1]
  CNAG_03295 [AFR96516.1]
CBM48
  CNAG_06553 [AFR95838.1]
  CNAG_02994 [AFR93698.1]
CBM48+GH13
  CNAG_00393 [AFR92526.1]

The entry described above is Cryptococcus neoformans H99.